Organism: Bifidobacterium apri. Proteins placed by automatic annotation (unreviewed entries).

Member. Genes: DSM100238_1401 (A0A6A2W138)
  a CDP-1,2-diacyl-sn-glycerol + 1D-myo-inositol 3-phosphate = a 1,2-diacyl-sn-glycero-3-phospho-(1D-myo-inositol-3-phosphate) + CMP + H(+) [RHEA:60504]
  1,2-di-(9Z-octadecenoyl)-sn-glycero-3-cytidine-5'-diphosphate + 1D-myo-inositol 3-phosphate = 1,2-di-(9Z-octadecenoyl)-sn-glycero-3-phospho-(1D-myo-inositol-3-phosphate) + CMP + H(+) [RHEA:61216]

Pathway: phosphatidylinositol phosphate biosynthesis (phospholipid metabolism) in Bifidobacterium apri.
